A KEGG organism pathway
Organism: Planococcus sp. Y42 (Prokaryotes > Bacteria > Bacilli > Planococcus)
Projected from a reference pathway through KEGG orthologs, so not all of it need apply to this organism.

Reactions
Daidzin => Daidzein. Daidzin + H2O <=> Daidzein + beta-D-Glucose (R13051, EC 3.2.1.21). Catalysed by beta-glucosidase: B0X71_16925.
Genistin => Genistein. Genistin + H2O <=> Genistein + beta-D-Glucose (R13052, EC 3.2.1.21). Catalysed by beta-glucosidase: B0X71_16925.
Isoquercitrin => Quercetin. Isoquercitrin + H2O <=> Quercetin + beta-D-Glucose (R13065, EC 3.2.1.21). Catalysed by beta-glucosidase: B0X71_16925.
Naringenin 7-O-beta-D-glucoside => Naringenin. Naringenin 7-O-beta-D-glucoside + H2O <=> Naringenin + beta-D-Glucose (R13081, EC 3.2.1.21). Catalysed by beta-glucosidase: B0X71_16925.

This pathway is Degradation of flavonoids - Planococcus sp. Y42.
KEGG pathway pmar00946
Class: Metabolism > Biosynthesis of other secondary metabolites

Flavonoids are polyphenolic compounds with the C6-C3-C6 skeleton structure. Natural flavonoids, including their O-glycoside and C-glycoside forms, are synthesized as plant secondary metabolites and thus ubiquitously found in foods of plant origin. Because of the potential health benefits of dietary flavonoids, there has been much interest in characterizing the involvement of gut microbiome and identifying key metabolites and their interactions. For example, equol metabolized from soy products is known to have estrogenic activity.
